A KEGG organism pathway
Organism: Symphalangus syndactylus (siamang) (Eukaryotes > Animals > Mammals > Primates)
Genes are placed on KEGG's reference pathway by orthology. The organism may not use every step.

[Interactions and regulation (reference wiring, genes placed by orthology)]
  Key: -> activation, -| inhibition, => induced expression, =| repressed expression, --- binding, -+- dissociation, ..> indirect effect, -/- lost interaction, ... state change.
  BGC 945 -| TYMS
  Plevitrexed (INN) -| TYMS
  Talotrexin ammonium (USAN) -| DHFR2/DHFR
  Trimetrexate (USAN/INN) -| DHFR2/DHFR
  CHUK/IKBKB/IKBKG -> NFKB1/RELA (indirect effect)
  NFKB1/RELA => TNF; IL1B; IL6

[Genes]
  DHFR2 (129471702): dihydrofolate reductase [K00287; EC 1.5.1.3]
  DHFR (129492852): dihydrofolate reductase [K00287; EC 1.5.1.3]
  MTR (129458003): 5-methyltetrahydrofolate--homocysteine methyltransferase [K00548; EC 2.1.1.13]
  TYMS (129459737): thymidylate synthase [K00560; EC 2.1.1.45]
  SHMT1 (129462229): glycine hydroxymethyltransferase [K00600; EC 2.1.2.1]
  SHMT2 (129466042): glycine hydroxymethyltransferase [K00600; EC 2.1.2.1]
  ATIC (129488394): phosphoribosylaminoimidazolecarboxamide formyltransferase / IMP cyclohydrolase [K00602; EC 2.1.2.3, 3.5.4.10]
  GGH (129486402): gamma-glutamyl hydrolase [K01307; EC 3.4.19.9]
  FPGS (129478853): folylpolyglutamate synthase [K01930; EC 6.3.2.17]
  NFKB1 (129492054): nuclear factor NF-kappa-B p105 subunit [K02580]
  TNF (129473430): tumor necrosis factor superfamily, member 2 [K03156]
  CHUK (129467595): inhibitor of nuclear factor kappa-B kinase subunit alpha [K04467; EC 2.7.11.10]
  IL1B (129462037): interleukin 1 beta [K04519]
  RELA (129469920): transcription factor p65 [K04735]
  IL6 (129479410): interleukin 6 [K05405]
  ABCC1 (129468180): ATP-binding cassette, subfamily C (CFTR/MRP), member 1 [K05665; EC 7.6.2.3]
  ABCC2 (129467579): ATP-binding cassette, subfamily C (CFTR/MRP), member 2 [K05666]
  ABCC3 (129470577): ATP-binding cassette, subfamily C (CFTR/MRP), member 3 [K05667]
  ABCC5 (134733098): ATP-binding cassette, subfamily C (CFTR/MRP), member 5 [K05668]
  ABCC4 (129463594): ATP-binding cassette, subfamily C (CFTR/MRP), member 4 [K05673]
  ABCG2 (129492140): ATP-binding cassette, subfamily G (WHITE), member 2 [K05681]
  IKBKB (129491548): inhibitor of nuclear factor kappa-B kinase subunit beta [K07209; EC 2.7.11.10]
  IKBKG (129476172): inhibitor of nuclear factor kappa-B kinase subunit gamma [K07210]
  GART (129482937): phosphoribosylamine--glycine ligase / phosphoribosylglycinamide formyltransferase / phosphoribosylformylglycinamidine cyclo-ligase [K11787; EC 6.3.4.13, 2.1.2.2, 6.3.3.1]
  FOLR2 (129484576): folate receptor [K13649]
  FOLR1 (129484577): folate receptor [K13649]
  FOLR3 (129484578): folate receptor [K13649]
  SLC19A1 (129483108): solute carrier family 19 (folate transporter), member 1 [K14609]
  SLC46A1 (129470386): MFS transporter, PCFT/HCP family, solute carrier family 46 (folate transporter), member 1 [K14613]
  MTHFR (129471863): methylenetetrahydrofolate reductase (NADPH) [K25004; EC 1.5.1.53]

The pathway described above: Antifolate resistance - Symphalangus syndactylus (siamang)
KEGG pathway ssyn01523
Class: Human Diseases > Drug resistance: antineoplastic
